Nitrogen metabolism in Litoreibacter arenae DSM 19593
Subsystem of EMBL GEMs Litoreibacter arenae DSM 19593, a genome-scale metabolic model of Litoreibacter arenae DSM 19593. It holds 8 reactions and 8 genes.
The model file names no subsystems; reactions are grouped by the subsystem or pathway that their identifiers have in BiGG, VMH, KEGG or MetaCyc, so a group may be only a fragment of its pathway.

- Allantoin + H2O => Allantoate + H+ in the cytosol. Allantoinase (EC 3.5.2.5), encoded by WP_021100816.1.
- ATP + CO2 + Ammonium <=> ADP + Carbamoyl phosphate + 2 H+ in the cytosol. Carbamate kinase (EC 2.7.2.2), encoded by WP_021101392.1.
- 2-Oxoglutarate + L-Glutamine + 2 H+ + 2 Reduced ferredoxin => 2 L-Glutamate + 2 Oxidized ferredoxin in the cytosol. L-glutamate ferredoxin oxidoreductase (EC 1.4.7.1), encoded by WP_021102605.1.
- CO2 + 5,10-Methylenetetrahydrofolate + NADH + Ammonium => Glycine + NAD+ + 5,6,7,8-Tetrahydrofolate in the cytosol. GLYCL 2 (EC 2.1.2.10), encoded by WP_021100146.1 or WP_021101147.1 or WP_021102901.1.
- CO2 + H2O <=> Carbonic acid in the cytosol. Carboxylic acid dissociation, encoded by WP_021102564.1.
- Ubiquinol-8 [cytosol] + Nitrate [periplasm] => Ubiquinone-8 [cytosol] + H2O [periplasm] + Nitrite [periplasm]. Nitrate reductase (Ubiquinol-8), no gene assigned.
- 3 Ubiquinol-8 [cytosol] + 2 H+ [periplasm] + Nitrite [periplasm] => 3 Ubiquinone-8 [cytosol] + 2 H2O [periplasm] + Ammonium [periplasm]. Nitrite Reductase (Ubiquinole-8, periplasm), no gene assigned.
- 2 H+ + H2O + (-)-Ureidoglycolate => CO2 + Glyoxylate + 2 Ammonium in the cytosol. Ureidoglycolate hydrolase (EC 3.5.3.19), encoded by WP_021102132.1.

Genes: WP_021100816.1, WP_021101392.1, WP_021102605.1, WP_021100146.1, WP_021101147.1, WP_021102901.1, WP_021102564.1, WP_021102132.1